# ABC transporters - Anopheles marshallii
KEGG pathway amrs02010
Organism: Anopheles marshallii (Eukaryotes > Animals > Insects > Diptera)
Projected from a reference pathway through KEGG orthologs, so not all of it need apply to this organism.
Only part of this genome's gene assignments is listed here.
Class: Environmental Information Processing > Membrane transport

[Genes]
  128710806: ATP-binding cassette, subfamily B (MDR/TAP), member 8 [K05655]
  128710114: ATP-binding cassette, subfamily B (MDR/TAP), member 10 [K05657]
  Mdr49 (128711696): ATP-binding cassette, subfamily B (MDR/TAP), member 1 [K05658; EC 7.6.2.2]
  Hmt-1 (128718874): ATP-binding cassette, subfamily B (MDR/TAP), member 6 [K05661]
  ABCB7 (128715866): ATP-binding cassette, subfamily B (MDR/TAP), member 7 [K05662]
  128711457: multidrug resistance-associated protein 1-like [K05665; EC 7.6.2.3]
  rdog (128710364): ATP-binding cassette sub-family C member 4 [K05673]
  128718008: ATP-binding cassette sub-family C member 4-like [K05673]
  128712024: ATP-binding cassette, subfamily C (CFTR/MRP), member 10 [K05674]
  ABCD (128710015): ATP-binding cassette, subfamily D (ALD), member 2 [K05676; EC 7.6.2.4]
  Pmp70 (128714199): ATP-binding cassette, subfamily D (ALD), member 3 [K05677; EC 7.6.2.4]
  128710976: ABC transporter G family member 2-like [K05679]
  128710216: ATP-binding cassette, subfamily G (WHITE), member 5 (sterolin 1) [K05683]
  128717966: ATP-binding cassette, subfamily G (WHITE), member 8 (sterolin 2) [K05684]
